SLC22A23: predicted functional interactions
Reactome functional interaction network. Organism: Homo sapiens.

- SLC22A23 has a predicted functional interaction (classifier score) with LRRC55 (0.91), SV2B (0.90).